A KEGG organism pathway
Organism: Aegilops tauschii (wheat D) (Eukaryotes > Plants > Monocots > Grass family)
The steps and any description are KEGG's general ones. This genome's genes are matched to them by orthology.

Reaction sequence 1:
(1) L-Glutamate => 4-Aminobutanoate. L-Glutamate <=> 4-Aminobutanoate + CO2 (R00261, EC 4.1.1.15). Catalysed by glutamate decarboxylase: 109777187, 109740654, 109751606, 109743840, 109763691, 109747718, 109775662, 109733272.
(2) 4-Aminobutanoate <=> Succinate semialdehyde. 4-Aminobutanoate + Pyruvate <=> Succinate semialdehyde + L-Alanine (R10178, EC 2.6.1.96). Catalysed by 4-aminobutyrate---pyruvate transaminase: 109754386, 109732675.
(3) Succinate semialdehyde => Succinate. Succinate semialdehyde + NAD+ + H2O <=> Succinate + NADH + H+ (R00713, EC 1.2.1.24). Catalysed by succinate-semialdehyde dehydrogenase, mitochondrial: 109735776.

Reaction sequence 2 (genes listed for only part of it):
(1) Acetyl-CoA <=> Acetoacetyl-CoA. 2 Acetyl-CoA <=> CoA + Acetoacetyl-CoA (R00238, EC 2.3.1.9). Catalysed by acetyl-CoA C-acetyltransferase: 109780467, 109748562, 109773894.
(2) Acetoacetyl-CoA + Acetyl-CoA => (S)-3-Hydroxy-3-methylglutaryl-CoA. (S)-3-Hydroxy-3-methylglutaryl-CoA + CoA <=> Acetyl-CoA + H2O + Acetoacetyl-CoA (R01978, EC 2.3.3.10). Catalysed by hydroxymethylglutaryl-CoA synthase: 109735082, 109735901, 109775623.
(3) (S)-3-Hydroxy-3-methylglutaryl-CoA => Acetoacetate + Acetyl-CoA. (S)-3-Hydroxy-3-methylglutaryl-CoA <=> Acetyl-CoA + Acetoacetate (R01360, EC 4.1.3.4). Catalysed by hydroxymethylglutaryl-CoA lyase: 109756136, 109770505.
(4) Acetoacetate <=> (R)-3-Hydroxybutanoate. Reaction R01361. No gene is listed for this step.
(5) From the product of step 3: Acetoacetate => Acetone. Reaction R01366. No gene is listed for this step.

Further reactions:
- Pyruvate => (S)-2-Acetolactate. (S)-2-Acetolactate + CO2 <=> 2 Pyruvate (R00226, EC 2.2.1.6). Catalysed by acetolactate synthase I/II/III large subunit: 109754464; acetolactate synthase I/III small subunit: 109738890, 109742996, 109762006.
- Butanoic acid => Butanoyl-CoA. ATP + Butanoic acid + CoA <=> AMP + Diphosphate + Butanoyl-CoA (R01176, EC 6.2.1.2). Catalysed by acetate/butyrate---CoA ligase: 109737766, 109767198, 109737755.
- Crotonoyl-CoA <=> (S)-3-Hydroxybutanoyl-CoA. (S)-3-Hydroxybutanoyl-CoA <=> Crotonoyl-CoA + H2O (R03026, EC 4.2.1.17). Catalysed by enoyl-CoA hydratase: 109731902.
- (S)-3-Hydroxybutanoyl-CoA <=> Acetoacetyl-CoA. (S)-3-Hydroxybutanoyl-CoA + NADP+ <=> Acetoacetyl-CoA + NADPH + H+ (R01976, EC 1.1.1.157). Catalysed by 3-hydroxybutyryl-CoA dehydrogenase: 109749545.
- 2-Oxoglutarate => 2-Hydroxyglutarate. 2-Hydroxyglutarate + FAD <=> 2-Oxoglutarate + FADH2 (R03534, EC 1.1.99.2). Catalysed by 2-hydroxyglutarate dehydrogenase: 109731554.
- 4-Hydroxybutanoic acid <=> Succinate semialdehyde. 4-Hydroxybutanoic acid + NADP+ <=> Succinate semialdehyde + H+ + NADPH (R09281, EC 1.1.1.-). Catalysed by glyoxylate/succinic semialdehyde reductase: 109737508, 109750521.

Compounds on the reference map, across all species:
Pyruvate; Acetyl-CoA; L-Glutamate; 2-Oxoglutarate; Succinate; Succinyl-CoA; Fumarate; Methanol; Butanoyl-CoA; Acetoacetate; Acetone; Succinate semialdehyde; Butanoic acid; Acetoacetyl-CoA; 4-Aminobutanoate; (S)-3-Hydroxy-3-methylglutaryl-CoA; (R)-Malate; Diacetyl; (R)-Acetoin; Crotonoyl-CoA; 4-Hydroxybutanoic acid; (R)-3-Hydroxybutanoate; (S)-3-Hydroxybutanoyl-CoA; Maleic acid; Butanal; (S)-Acetoin; Propan-2-ol; Vinylacetyl-CoA; Glutaconyl-1-CoA; Butanoylphosphate; 2-Hydroxyglutarate; (R,R)-Butane-2,3-diol; (S,S)-Butane-2,3-diol; 2-Hydroxyglutaryl-CoA; (R)-3-Hydroxybutanoyl-CoA; (R)-3-((R)-3-Hydroxybutanoyloxy)butanoate; (S)-2-Acetolactate; 1-Butanol; Poly-beta-hydroxybutyrate; 3-Butynoate; 3-Butyn-1-al; 3-Butyn-1-ol; 4-Hydroxybutyryl-CoA; Methyl acetate; meso-2,3-Butanediol; Propane; Butane

The pathway described above: Butanoate metabolism - Aegilops tauschii (wheat D)
KEGG pathway ats00650
Class: Metabolism > Carbohydrate metabolism

Modules complete in this genome:
- GABA (gamma-Aminobutyrate) shunt (M00027)

Related pathways:
- Glycolysis / Gluconeogenesis; Citrate cycle (TCA cycle); Alanine, aspartate and glutamate metabolism; Arginine and proline metabolism; Pyruvate metabolism; Vitamin B6 metabolism
